# Nucleotide metabolism > pyrimidines > catabolism > pseudouridine catabolic pathway

Organism: Vanilla planifolia
Source: MapMan bin assignment (PLAZA 5.0)

Nucleotide metabolism > pyrimidines > catabolism > pseudouridine catabolic pathway > pseudouridine monophosphate glycosylase (PUMY) (1):
- HPP92_001936

Identifier: 6.2.4.7
Parent bin: Nucleotide metabolism > pyrimidines > catabolism
Child terms with annotated genes: Nucleotide metabolism > pyrimidines > catabolism > pseudouridine catabolic pathway > pseudouridine monophosphate glycosylase (PUMY) (1)
